One subsystem of panAsp_v2 (panAsp-GEM), a genome-scale metabolic model of Aspergillus oryzae: 4 reactions and 3 genes.

1. L-Asparagine:tRNA(Asn) ligase (AMP-forming), EC 6.1.1.22
   L-asparagine + ATP + tRNA(Asn) → AMP + L-asparaginyl-tRNA(Asn) + diphosphate  (cytoplasm)
   Genes: cluster_459
   Note: Added from OtherAsp via addRxnsAndMets()

2. L-Cysteine:tRNA(Cys) ligase (AMP-forming), EC 6.1.1.16
   ATP + L-cysteine + tRNA(Cys) → AMP + L-cysteinyl-tRNA(Cys) + diphosphate  (cytoplasm)
   Genes: cluster_4153
   Note: Added from OtherAsp via addRxnsAndMets()

3. L-proline:tRNA(Pro) ligase (AMP-forming), EC 6.1.1.15
   ATP + L-proline + tRNA(Pro) → AMP + L-prolyl-tRNA(Pro) + diphosphate  (cytoplasm)
   Genes: cluster_10670
   Note: Added from OtherAsp via addRxnsAndMets()

4. L-glutamate:tRNA(Glu) ligase (AMP-forming), EC 6.1.1.17, 6.1.1.24
   ATP + L-glutamate + tRNA(Glu) ⇌ AMP + L-glutamyl-tRNA(Glu) + diphosphate  (cytoplasm)
   Genes: cluster_10670
   Note: Added from OtherAsp via addRxnsAndMets()

Genes: cluster_459, cluster_4153, cluster_10670

Subsystem: Aminoacyl-tRNA biosynthesis